Carbapenem biosynthesis - Leclercia sp. W17
KEGG pathway lee00332
Organism: Leclercia sp. W17 (Prokaryotes > Bacteria > Enterobacteria > Leclercia)
The steps and any description are KEGG's general ones. This genome's genes are matched to them by orthology.
Class: Metabolism > Biosynthesis of other secondary metabolites

Carbapenems are broad-spectrum beta-lactam antibiotics, which are often considered as the antibiotics of last resort. A naturally occurring carbapenem, thienamycin, was first discovered in Streptomyces cattleya. This diagram shows how a simple carbapenem, carbapenem-3-carboxylate, is synthesized from malonyl-CoA and pyrroline-5-carboxylate. For structurally complex carbapenems, such as thienamycin, olivanic acid, epi-thienamycin and carbapenems of the OA-6129 group, uncertainty remains about the mechanism and timing for the inversion of the C-5 carbapenam bridgehead, the desaturation of the C-2/C-3 bond and the attachment of the C-2 and C-6 side chains.

Reactions
- L-Glutamate => L-Glutamyl 5-phosphate. ATP + L-Glutamate <=> ADP + L-Glutamyl 5-phosphate (R00239, EC 2.7.2.11). Catalysed by glutamate 5-kinase: DVA44_19445.
- L-Glutamyl 5-phosphate => L-Glutamate 5-semialdehyde. L-Glutamate 5-semialdehyde + Orthophosphate + NADP+ <=> L-Glutamyl 5-phosphate + NADPH + H+ (R03313, EC 1.2.1.41). Catalysed by glutamate-5-semialdehyde dehydrogenase: proA (DVA44_19440).
